AGTR1
Organism: Ovis aries
Protein name: Type-1 angiotensin II receptor

Ligands in cell-cell communication lists:
AGT (Angiotensinogen): listed by ConnectomeDB2025; inferred from the human pair; PMID 10193788, 12006574, 15930094, 17138938, 21464395, 2775266, 10993080, 37540598